MapMan bin: Chromatin organisation > post-translational histone modification > histone acetylation > HD1-type histone deacetylase family > class-I histone deacetylase activities > HDA9-PWR deacetylation complex > deacetylase component HDA9
Species: Glycine max
Database: MapMan bin assignment (MapMan store resource 533)
Identifier: 12.3.2.3.1.1.1
Parent bin: Chromatin organisation > post-translational histone modification > histone acetylation > HD1-type histone deacetylase family > class-I histone deacetylase activities > HDA9-PWR deacetylation complex

Genes assigned to this bin (2):
- HDA13 (histone deacetylase)
- HDA12 (histone deacetylase)
